Organism: Listeria kieliensis. Proteins placed by automatic annotation (unreviewed entries).

Sub-pathway: CO(2) and NH(3) from carbamoyl phosphate
Step 1 of 1: carbamate kinase (EC 2.7.2.2). Genes: UR08_09225 (A0A3D8TRT4)
  hydrogencarbonate + NH4(+) + ATP = carbamoyl phosphate + ADP + H2O + H(+) [RHEA:10152]

Pathway: carbamoyl phosphate degradation (metabolic intermediate metabolism) in Listeria kieliensis.
